Terpenoid backbone biosynthesis in Photobacterium phosphoreum
Subsystem of Photobacterium_phosphoreum_A12_bc58__testmultiplegenomes.RAST.fbamodel (TheMEMOLab/SalmonMicrobialGenomeAtlas_SMGA), a genome-scale metabolic model of Photobacterium phosphoreum. It holds 11 reactions and 9 genes.
The model file names no subsystems; reactions are grouped by the subsystem or pathway that their identifiers have in BiGG, VMH, KEGG or MetaCyc, so a group may be only a fragment of its pathway.

- NADP + 2-C-methyl-D-erythritol4-phosphate <=> NADPH + H+ + 1-deoxy-D-xylulose5-phosphate in the cytosol_0. 1-Deoxy-D-xylulose-5-phosphate isomeroreductase (EC 1.1.1.267), encoded by Photobacterium_phosphoreum_A12_bc58__testmultiplegenomes.RAST.CDS.3360.
- NADH + H+ + 1-Hydroxy-2-methyl-2-butenyl 4-diphosphate => H2O + NAD + DMAPP in the cytosol_0. 1-hydroxy-2-methyl-2-(E)-butenyl 4-diphosphate reductase (dmpp) (EC 1.17.1.2), encoded by Photobacterium_phosphoreum_A12_bc58__testmultiplegenomes.RAST.CDS.1177.
- Isopentenyldiphosphate <=> DMAPP in the cytosol_0. Isopentenyl-diphosphate delta3-delta2-isomerase (EC 5.3.3.2), encoded by Photobacterium_phosphoreum_A12_bc58__testmultiplegenomes.RAST.CDS.3513 or Photobacterium_phosphoreum_A12_bc58__testmultiplegenomes.RAST.CDS.1037.
- Isopentenyldiphosphate + DMAPP => PPi + H+ + Geranyldiphosphate in the cytosol_0. Dimethylallyl-diphosphate:isopentenyl-diphosphate (EC 2.5.1.1), encoded by Photobacterium_phosphoreum_A12_bc58__testmultiplegenomes.RAST.CDS.1377.
- Isopentenyldiphosphate + Geranyldiphosphate => PPi + H+ + Farnesyldiphosphate in the cytosol_0. Geranyl-diphosphate:isopentenyl-diphosphate geranyltrans-transferase (EC 2.5.1.10), encoded by Photobacterium_phosphoreum_A12_bc58__testmultiplegenomes.RAST.CDS.1377.
- 5 Isopentenyldiphosphate + Farnesyldiphosphate => 5 PPi + 5 H+ + Farnesylfarnesylgeraniol in the cytosol_0. 2E 6E farnesyl diphosphate isopentenyl diphosphate farnesyltranstransferase adding 5 isopentenyl units (EC 2.5.1.90), encoded by Photobacterium_phosphoreum_A12_bc58__testmultiplegenomes.RAST.CDS.961.
- CTP + 2-C-methyl-D-erythritol4-phosphate => PPi + 4--cytidine5-diphospho-2-C-methyl-D-erythritol in the cytosol_0. CTP: 2-C-Methyl-D-erythritol 4-phosphate cytidylyltransferase (EC 2.7.7.60), encoded by Photobacterium_phosphoreum_A12_bc58__testmultiplegenomes.RAST.CDS.52.
- ATP + 4--cytidine5-diphospho-2-C-methyl-D-erythritol => ADP + H+ + 2-phospho-4--cytidine5-diphospho-2-C-methyl-D-erythritol in the cytosol_0. ATP 4 Cytidine 5 diphospho 2 C methyl D erythritol 2 phosphotransferase (EC 2.7.1.148), encoded by Photobacterium_phosphoreum_A12_bc58__testmultiplegenomes.RAST.CDS.3269.
- 2-phospho-4--cytidine5-diphospho-2-C-methyl-D-erythritol <=> CMP + 2-C-methyl-D-erythritol2-4-cyclodiphosphate in the cytosol_0. 2 Phospho 4 cytidine 5 diphospho 2 C methyl D erythritol CMP lyase cyclizing (EC 4.6.1.12), encoded by Photobacterium_phosphoreum_A12_bc58__testmultiplegenomes.RAST.CDS.51.
- NADPH + H+ + 1-Hydroxy-2-methyl-2-butenyl 4-diphosphate => H2O + NADP + Isopentenyldiphosphate in the cytosol_0. isopentenyl-diphosphate:NAD(P)+ oxidoreductase (EC 1.17.1.2), encoded by Photobacterium_phosphoreum_A12_bc58__testmultiplegenomes.RAST.CDS.1177.
- 7 Isopentenyldiphosphate + trans,trans,cis-Geranylgeranyl diphosphate => 7 PPi + Bactoprenyl diphosphate + 7 H+ in the cytosol_0. 2E 6E farnesyl diphosphate isopentenyl diphosphate cistransferase adding 8 isopentenyl units (EC 2.5.1.31), encoded by unknown gene.

Genes: Photobacterium_phosphoreum_A12_bc58__testmultiplegenomes.RAST.CDS.3360, Photobacterium_phosphoreum_A12_bc58__testmultiplegenomes.RAST.CDS.3513, Photobacterium_phosphoreum_A12_bc58__testmultiplegenomes.RAST.CDS.1037, Photobacterium_phosphoreum_A12_bc58__testmultiplegenomes.RAST.CDS.51, Photobacterium_phosphoreum_A12_bc58__testmultiplegenomes.RAST.CDS.3269, Photobacterium_phosphoreum_A12_bc58__testmultiplegenomes.RAST.CDS.1177, Photobacterium_phosphoreum_A12_bc58__testmultiplegenomes.RAST.CDS.52, Photobacterium_phosphoreum_A12_bc58__testmultiplegenomes.RAST.CDS.1377, Photobacterium_phosphoreum_A12_bc58__testmultiplegenomes.RAST.CDS.961